One subsystem of KBase model GCF_000591055.1, a genome-scale metabolic model of Natronomonas moolapensis 8.8.11: 4 reactions and 3 genes.
The model file names no subsystems; reactions are grouped by the subsystem or pathway that their identifiers have in BiGG, VMH, KEGG or MetaCyc, so a group may be only a fragment of its pathway.

1. carbonate hydro-lyase (carbon-dioxide-forming), EC 4.2.1.1
   H+ + H2CO3 <=> H2O + CO2  (cytosol)
   Genes: NMLP_RS02350

2. Ammonia:ferredoxin oxidoreductase, EC 1.7.7.1
   2 H2O + NH3 + 6 Oxidizedferredoxin <=> 8 H+ + Nitrite + 6 Reducedferredoxin  (cytosol)
   Genes: NMLP_RS05170

3. ammonium-hydroxide:NADP+ oxidoreductase, EC 1.6.6.-, 1.7.1.15, 1.7.1.4
   3 NADH + 5 H+ + Nitrite => 2 H2O + 3 NAD + NH3  (cytosol)
   Genes: NMLP_RS04215

4. Nitrite reductase (NAD(P)H), EC 1.7.1.4
   3 NADPH + 5 H+ + Nitrite => 2 H2O + 3 NADP + NH3  (cytosol)
   Genes: NMLP_RS04215

Genes: NMLP_RS04215, NMLP_RS02350, NMLP_RS05170

Subsystem: Nitrogen metabolism